# Protein modification > phosphorylation > protein aspartate phosphatase superfamily > phosphatase (EYA)

Organism: Malus domestica
Source: MapMan bin assignment (PLAZA 5.0)

Genes assigned to this bin (1):
- MD06G1032400

Identifier: 18.4.26.2
Parent bin: Protein modification > phosphorylation > protein aspartate phosphatase superfamily
